# Pantothenate and CoA biosynthesis - Enterobacter cloacae ECNIH5
KEGG pathway ecli00770
Organism: Enterobacter cloacae ECNIH5 (Prokaryotes > Bacteria > Enterobacteria > Enterobacter)
Projected from a reference pathway through KEGG orthologs, so not all of it need apply to this organism.
Class: Metabolism > Metabolism of cofactors and vitamins

## Pantothenate biosynthesis, valine/L-aspartate => pantothenate (module M00119, complete in this genome)
(1) L-Valine <=> 3-Methyl-2-oxobutanoic acid. L-Valine + 2-Oxoglutarate <=> 3-Methyl-2-oxobutanoic acid + L-Glutamate (R01214, EC 2.6.1.42). Catalysed by branched-chain amino acid aminotransferase: ECNIH5_21280.
(2) 3-Methyl-2-oxobutanoic acid => 2-Dehydropantoate. 5,10-Methylenetetrahydrofolate + 3-Methyl-2-oxobutanoic acid + H2O <=> Tetrahydrofolate + 2-Dehydropantoate (R01226, EC 2.1.2.11). Catalysed by 3-methyl-2-oxobutanoate hydroxymethyltransferase: panB (ECNIH5_03930).
(3) 2-Dehydropantoate <=> (R)-Pantoate. (R)-Pantoate + NADP+ <=> 2-Dehydropantoate + NADPH + H+ (R02472, EC 1.1.1.169). Catalysed by 2-dehydropantoate 2-reductase: ECNIH5_04905, ECNIH5_05595.
(4) New starting compound: L-Aspartate => beta-Alanine. L-Aspartate <=> beta-Alanine + CO2 (R00489, EC 4.1.1.11). Catalysed by aspartate 1-decarboxylase: ECNIH5_03920.
(5) (R)-Pantoate + beta-Alanine => Pantothenate. ATP + (R)-Pantoate + beta-Alanine <=> AMP + Diphosphate + Pantothenate (R02473, EC 6.3.2.1). Catalysed by pantoate--beta-alanine ligase: panC (ECNIH5_03925).

## Coenzyme A biosynthesis, pantothenate => CoA (module M00120, complete in this genome)
(1) Pantothenate => D-4'-Phosphopantothenate. ATP + Pantothenate <=> ADP + D-4'-Phosphopantothenate (R03018, EC 2.7.1.33). Catalysed by type I pantothenate kinase: ECNIH5_01360.
(2) D-4'-Phosphopantothenate => (R)-4'-Phosphopantothenoyl-L-cysteine. CTP + D-4'-Phosphopantothenate + L-Cysteine <=> CMP + Diphosphate + (R)-4'-Phosphopantothenoyl-L-cysteine (R04231, EC 6.3.2.5). Catalysed by phosphopantothenoylcysteine decarboxylase / phosphopantothenate---cysteine ligase: ECNIH5_00795.
(3) (R)-4'-Phosphopantothenoyl-L-cysteine => Pantetheine 4'-phosphate. (R)-4'-Phosphopantothenoyl-L-cysteine <=> Pantetheine 4'-phosphate + CO2 (R03269, EC 4.1.1.36). Catalysed by phosphopantothenoylcysteine decarboxylase / phosphopantothenate---cysteine ligase: ECNIH5_00795.
(4) Pantetheine 4'-phosphate <=> Dephospho-CoA. ATP + Pantetheine 4'-phosphate <=> Diphosphate + Dephospho-CoA (R03035, EC 2.7.7.3). Catalysed by pantetheine-phosphate adenylyltransferase: coaD (ECNIH5_00820).
(5) Dephospho-CoA => CoA. ATP + Dephospho-CoA <=> ADP + CoA (R00130, EC 2.7.1.24). Catalysed by dephospho-CoA kinase: coaE (ECNIH5_03730).

## Further reactions
- Pantetheine 4'-phosphate <=> Dephospho-CoA. Dephospho-CoA + H2O <=> Pantetheine 4'-phosphate + AMP (R03036, EC 3.6.1.9). Catalysed by nucleoside triphosphate diphosphatase: mazG (ECNIH5_17035).
- CoA + Apo-[acyl-carrier protein] => Acyl-carrier protein + Adenosine 3',5'-bisphosphate. CoA + Apo-[acyl-carrier protein] <=> Adenosine 3',5'-bisphosphate + Acyl-carrier protein (R01625, EC 2.7.8.7, 2.7.8.-). Catalysed by holo-[acyl-carrier protein] synthase: acpS (ECNIH5_15980); enterobactin synthetase component D / holo-[acyl-carrier protein] synthase: ECNIH5_05750; 4'-phosphopantetheinyl transferase: ECNIH5_20760.
- Acyl-carrier protein => Pantetheine 4'-phosphate + Apo-[acyl-carrier protein]. Acyl-carrier protein + H2O <=> Pantetheine 4'-phosphate + Apo-[acyl-carrier protein] (R01623, EC 3.1.4.14). Catalysed by acyl carrier protein phosphodiesterase: ECNIH5_04810.
- Pyruvate => (S)-2-Acetolactate. (S)-2-Acetolactate + CO2 <=> 2 Pyruvate (R00226, EC 2.2.1.6). Catalysed by acetolactate synthase I/II/III large subunit: ECNIH5_00375, ECNIH5_03610, ECNIH5_05670, ECNIH5_17865, ECNIH5_21290; acetolactate synthase I/III small subunit: ECNIH5_00380, ilvH (ECNIH5_03615); acetolactate synthase II small subunit: ilvM (ECNIH5_21285).
- (S)-2-Acetolactate => (R)-2,3-Dihydroxy-3-methylbutanoate. (R)-2,3-Dihydroxy-3-methylbutanoate + NADP+ <=> (S)-2-Acetolactate + NADPH + H+ (R04439, EC 1.1.1.86). Catalysed by ketol-acid reductoisomerase: ECNIH5_21260.
- (R)-2,3-Dihydroxy-3-methylbutanoate => 3-Methyl-2-oxobutanoic acid. (R)-2,3-Dihydroxy-3-methylbutanoate <=> 3-Methyl-2-oxobutanoic acid + H2O (R04441, EC 4.2.1.9). Catalysed by dihydroxy-acid dehydratase: ECNIH5_21275.
- Pantetheine => Pantetheine 4'-phosphate. ATP + Pantetheine <=> ADP + Pantetheine 4'-phosphate (R02971, EC 2.7.1.33). Catalysed by type I pantothenate kinase: ECNIH5_01360.
- N-((R)-Pantothenoyl)-L-cysteine => (R)-4'-Phosphopantothenoyl-L-cysteine. ATP + N-((R)-Pantothenoyl)-L-cysteine <=> ADP + (R)-4'-Phosphopantothenoyl-L-cysteine (R04391, EC 2.7.1.33). Catalysed by type I pantothenate kinase: ECNIH5_01360.

## Other genes on the map
- /: holo-[acyl-carrier protein] synthase [EC:6.3.2.14 2.7.8.7]

## Compounds on the reference map, across all species
CoA; Pyruvate; L-Aspartate; Adenosine 3',5'-bisphosphate; L-Cysteine; beta-Alanine; Uracil; 3-Methyl-2-oxobutanoic acid; L-Valine; Acyl-carrier protein; 5,6-Dihydrouracil; (R)-Pantoate; Spermine; Pantetheine; Pantothenate; Dephospho-CoA; 2-Dehydropantoate; (R)-4-Dehydropantoate; (R)-3,3-Dimethylmalate; Pantetheine 4'-phosphate; 3-Ureidopropionate; D-4'-Phosphopantothenate; Apo-[acyl-carrier protein]; N-((R)-Pantothenoyl)-L-cysteine; (R)-2,3-Dihydroxy-3-methylbutanoate; (R)-4'-Phosphopantothenoyl-L-cysteine; 3-Aminopropanal; Pantothenol; (S)-2-Acetolactate; (R)-4-Phosphopantoate

## Modules complete in this genome
- Valine/isoleucine biosynthesis, pyruvate => valine / 2-oxobutanoate => isoleucine (M00019)
- Pantothenate biosynthesis, valine/L-aspartate => pantothenate (M00119)
- Coenzyme A biosynthesis, pantothenate => CoA (M00120)

## Related pathways
- Glycolysis / Gluconeogenesis; Pyrimidine metabolism; Alanine, aspartate and glutamate metabolism; Cysteine and methionine metabolism; Arginine and proline metabolism; beta-Alanine metabolism; Propanoate metabolism
